Organism: Zea mays
Source: MapMan bin assignment (MapMan store resource 537)

Genes assigned to this bin (2):
- LOC100277665 (CMP-sialic acid transporter 5)
- LOC100282085 (uncharacterized LOC100282085)

MapMan bin: Solute transport > carrier-mediated transport > DMT superfamily > NST-TPT group > nucleotide sugar transporter (ROCK)
Identifier: 24.2.1.1.9
Parent bin: Solute transport > carrier-mediated transport > DMT superfamily > NST-TPT group
